Folate transport and metabolism - Dietzia timorensis
KEGG pathway dtm04981
Organism: Dietzia timorensis (Prokaryotes > Bacteria > Actinomycetota > Dietzia)
Genes are placed on KEGG's reference pathway by orthology. The organism may not use every step.
Class: Organismal Systems > Digestive system

Genes:
- BJL86_2265: Uncharacterized protein YgfA [K01934; EC 6.3.3.2]
- BJL86_2324: Dihydrofolate reductase [K00287; EC 1.5.1.3]
- BJL86_2125: Serine hydroxymethyltransferase [K00600; EC 2.1.2.1]
- BJL86_2323: Thymidylate synthase [K00560; EC 2.1.1.45]
- BJL86_1642: Methionine synthase [K00548; EC 2.1.1.13]
